L-valine biosynthesis in Yoonia litorea

Class: Amino-acid biosynthesis. Proteins placed by automatic annotation (unreviewed entries).

Sub-pathway: L-valine from pyruvate
Step 1 of 4: acetolactate synthase (EC 2.2.1.6). Genes: SAMN05444714_1011 (A0A1I6LY38), SAMN05444714_1012 (A0A1I6LYK6)
  2 pyruvate + H(+) = (2S)-2-acetolactate + CO2 [RHEA:25249]
Step 2 of 4: ketol-acid reductoisomerase (NADP(+)) (EC 1.1.1.86); ketol-acid reductoisomerase [NAD(P)(+)] (EC 1.1.1.383). Genes: ilvC (SAMN05444714_1657, A0A1I6MEJ7)
  (2R)-2,3-dihydroxy-3-methylbutanoate + NADP(+) = (2S)-2-acetolactate + NADPH + H(+) [RHEA:22068]
  (2R,3R)-2,3-dihydroxy-3-methylpentanoate + NADP(+) = (S)-2-ethyl-2-hydroxy-3-oxobutanoate + NADPH + H(+) [RHEA:13493]
Step 3 of 4: dihydroxy-acid dehydratase (EC 4.2.1.9). Genes: ilvD (SAMN05444714_3162, A0A1I6N2X4)
  (2R,3R)-2,3-dihydroxy-3-methylpentanoate = (S)-3-methyl-2-oxopentanoate + H2O [RHEA:27694]
  (2R)-2,3-dihydroxy-3-methylbutanoate = 3-methyl-2-oxobutanoate + H2O [RHEA:24809]
Step 4 of 4: branched-chain-amino-acid transaminase (EC 2.6.1.42). Genes: ilvE (SAMN05444714_2214, A0A1I6MV33)
  L-valine + 2-oxoglutarate = 3-methyl-2-oxobutanoate + L-glutamate [RHEA:24813]
  L-leucine + 2-oxoglutarate = 4-methyl-2-oxopentanoate + L-glutamate [RHEA:18321]
  L-isoleucine + 2-oxoglutarate = (S)-3-methyl-2-oxopentanoate + L-glutamate [RHEA:24801]
